7,8-dihydroneopterin triphosphate biosynthesis in Bactrocera dorsalis

Class: Cofactor biosynthesis. Proteins placed by automatic annotation (unreviewed entries).

Other members. Genes: LOC105228657 (A0A6I9V9U9)
